Organism: Corynebacterium diphtheriae NCTC 13129. Proteins placed by automatic annotation (unreviewed entries).

Sub-pathway: D-fructose 6-phosphate from N-acetylneuraminate
Step 3 of 5: N-acylglucosamine-6-phosphate 2-epimerase (EC 5.1.3.9). Genes: DIP0519 (Q6NJ93)
  an N-acyl-D-glucosamine 6-phosphate = an N-acyl-D-mannosamine 6-phosphate [RHEA:23932]

Pathway: N-acetylneuraminate degradation (amino-sugar metabolism) in Corynebacterium diphtheriae NCTC 13129.
